EMBL GEMs Marinimicrobium agarilyticum DSM 16975: Threonine and Lysine Metabolism
Organism: Marinimicrobium agarilyticum DSM 16975
11 reactions and 12 genes.
The model file names no subsystems; reactions are grouped by the subsystem or pathway that their identifiers have in BiGG, VMH, KEGG or MetaCyc, so a group may be only a fragment of its pathway.

- L-Aspartate 4-semialdehyde + NADP+ + Phosphate <=> 4-Phospho-L-aspartate + H+ + NADPH in the cytosol. Aspartate-semialdehyde dehydrogenase (EC 1.2.1.11), encoded by WP_027330885.1.
- L-Aspartate + ATP <=> 4-Phospho-L-aspartate + ADP in the cytosol. Aspartate kinase (EC 2.7.2.4), encoded by WP_027328975.1 or WP_027331146.1.
- L-Allo-threonine + NADP+ <=> L-2-Amino-3-oxobutanoate + H+ + NADPH in the cytosol. L-allo-threonine dehydrogenase (EC 1.1.1.381), encoded by WP_027328322.1.
- L-Aspartate 4-semialdehyde + Pyruvate => 2,3-Dihydrodipicolinate + H+ + 2 H2O in the cytosol. Dihydrodipicolinate synthase, encoded by WP_027329644.1.
- 2,3-Dihydrodipicolinate + H+ + NADPH => NADP+ + 2,3,4,5-Tetrahydrodipicolinate in the cytosol. Dihydrodipicolinate reductase (NADPH) (EC 1.3.1.26), encoded by WP_027329990.1.
- H2O + Succinyl-CoA + 2,3,4,5-Tetrahydrodipicolinate => CoA + N-Succinyl-2-L-amino-6-oxoheptanedioate in the cytosol. Tetrahydrodipicolinate succinylase (EC 2.3.1.117), encoded by WP_027328816.1.
- 2-Oxoglutarate + N-Succinyl-LL-2,6-diaminoheptanedioate <=> L-Glutamate + N-Succinyl-2-L-amino-6-oxoheptanedioate in the cytosol. Succinyldiaminopimelate transaminase (EC 2.6.1.17), encoded by WP_027328892.1.
- H2O + N-Succinyl-LL-2,6-diaminoheptanedioate => LL-2,6-Diaminoheptanedioate + Succinate in the cytosol. Succinyl-diaminopimelate desuccinylase (EC 3.5.1.18), encoded by WP_027328815.1.
- LL-2,6-Diaminoheptanedioate <=> Meso-2,6-Diaminoheptanedioate in the cytosol. Diaminopimelate epimerase (EC 5.1.1.7), encoded by WP_027329701.1.
- Meso-2,6-Diaminoheptanedioate + H+ => CO2 + L-Lysine in the cytosol. Diaminopimelate decarboxylase (EC 4.1.1.20), encoded by WP_027329702.1.
- H2O + O-Phospho-L-homoserine => Phosphate + L-Threonine in the cytosol. Threonine synthase (EC 4.2.3.1), encoded by WP_027329154.1.